One subsystem of EMBL GEMs Bacillus wakoensis JCM 9140, a genome-scale metabolic model of Bacillus wakoensis JCM 9140: 3 reactions and 5 genes.
The model file names no subsystems; reactions are grouped by the subsystem or pathway that their identifiers have in BiGG, VMH, KEGG or MetaCyc, so a group may be only a fragment of its pathway.

reaction | equation | compartment | EC | gene rule | PMID
Alcohol dehydrogenase  glycerol  NADP | D-Glyceraldehyde + H+ + Nicotinamide adenine dinucleotide phosphate - reduced → Glycerol + Nicotinamide adenine dinucleotide phosphate | cytosol | 1.1.1.72 | WP_034742559.1 | -
Dihydroxyacetone kinase | ATP + Dihydroxyacetone → ADP + Dihydroxyacetone phosphate + H+ | cytosol | 2.7.1.29 | WP_034747362.1 or WP_034749764.1 | -
D-Glyceraldehyde dehydrogenase | D-Glyceraldehyde + H2O + Nicotinamide adenine dinucleotide → (R)-Glycerate + 2 H+ + Nicotinamide adenine dinucleotide - reduced | cytosol | 1.2.1.3 | WP_034746456.1 or WP_034751264.1 | -

Genes: WP_034742559.1, WP_034747362.1, WP_034749764.1, WP_034746456.1, WP_034751264.1

Subsystem: Glycerolipid metabolism